Organism: Thermomonas hydrothermalis. Proteins placed by automatic annotation (unreviewed entries).

Sub-pathway: pyridoxal 5'-phosphate from pyridoxine 5'-phosphate
Step 1 of 1: pyridoxal 5'-phosphate synthase (EC 1.4.3.5). Genes: pdxH (SAMN02745204_02020, A0A1M4ZSN6)
  pyridoxine 5'-phosphate + O2 = pyridoxal 5'-phosphate + H2O2 [RHEA:15149]
  pyridoxamine 5'-phosphate + O2 + H2O = pyridoxal 5'-phosphate + H2O2 + NH4(+) [RHEA:15817]

Pathway: pyridoxal 5'-phosphate salvage (cofactor metabolism) in Thermomonas hydrothermalis.
